Carbohydrate-active enzymes of one genome, by CAZy family (locus or protein name [GenBank protein]).
Glycoside Hydrolases (GH) in 20 proteins; GlycosylTransferases (GT) in 22 proteins; Carbohydrate Esterases (CE) in 2 proteins; Carbohydrate-Binding Modules (CBM) in 5 proteins

GH3
  A9E79_06105 [AOU31039.1]
  A9E79_04540 [AOU30743.1]
GH5
  A9E79_09535 [AOU31673.1]
GH13
  A9E79_12925 [AOU32306.1]
  A9E79_08290 [AOU31452.1]
  A9E79_08300 [AOU31454.1]
GH15
  A9E79_02280 [AOU30331.1]
GH18
  A9E79_11055 [AOU31960.1]
  A9E79_05710 [AOU30964.1]
GH23
  A9E79_03445 [AOU32804.1]
GH23+CBM50+CBM50
  A9E79_05745 [AOU30970.1]
GH23+CBM50+CBM50+CBM50
  A9E79_06410 [AOU31097.1]
GH33
  A9E79_15025 [AOU32706.1]
GH73
  A9E79_06275 (FlgJ) [AOU31071.1]
GH102
  A9E79_09930 [AOU31747.1]
  A9E79_13010 [AOU32322.1]
GH103
  A9E79_09310 [AOU31635.1]
  A9E79_14915 [AOU32685.1]
GHnc
  A9E79_06990 [AOU31209.1]
  A9E79_07475 [AOU31300.1]
GT2
  A9E79_03995 (fragment) [AOU30640.1]
  A9E79_04220 [AOU30682.1]
  A9E79_12655 [AOU32255.1]
  A9E79_04010 [AOU30643.1]
  A9E79_04005 [AOU30642.1]
  A9E79_06970 [AOU31205.1]
GT4
  A9E79_08100 [AOU32844.1]
  A9E79_14810 [AOU32664.1]
GT9
  A9E79_13780 [AOU32472.1]
GT19
  A9E79_15055 [AOU32712.1]
  A9E79_06795 [AOU31171.1]
GT28
  A9E79_04155 [AOU30670.1]
GT30
  A9E79_11680 [AOU32077.1]
GT32
  A9E79_09850 [AOU31732.1]
GT51
  A9E79_08260 [AOU31447.1]
  A9E79_04745 [AOU30782.1]
GT88
  A9E79_14610 [AOU32625.1]
  A9E79_07380 [AOU31283.1]
  A9E79_06780 [AOU31168.1]
GT119
  A9E79_13375 [AOU32392.1]
  A9E79_06810 [AOU31174.1]
GT121
  A9E79_04225 [AOU30683.1]
CE4
  A9E79_08125 [AOU31421.1]
CE11
  A9E79_13340 [AOU32385.1]
CBM50
  A9E79_06355 [AOU31086.1]
  A9E79_13800 [AOU32476.1]
  A9E79_13280 [AOU32373.1]

Name of this entry: Legionella pneumophila C3_O.